# Glycolysis / Gluconeogenesis - Synechococcus elongatus PCC 7942 = FACHB-805
KEGG pathway syf00010
Organism: Synechococcus elongatus PCC 7942 = FACHB-805 (Prokaryotes > Bacteria > Cyanobacteriota > Synechococcus)
The steps and any description are KEGG's general ones. This genome's genes are matched to them by orthology.
Class: Metabolism > Carbohydrate metabolism

Glycolysis (Embden-Meyerhof pathway), glucose => pyruvate (module M00001, complete in this genome)
1. alpha-D-Glucose => alpha-D-Glucose 6-phosphate. ATP + alpha-D-Glucose <=> ADP + alpha-D-Glucose 6-phosphate (R01786, EC 2.7.1.2). Catalysed by glucokinase: Synpcc7942_0221; glucokinase: Synpcc7942_2111.
2. alpha-D-Glucose 6-phosphate <=> D-Fructose 6-phosphate (R13199, EC 5.3.1.9). Catalysed by glucose-6-phosphate isomerase: Synpcc7942_2029.
3. D-Fructose 6-phosphate => D-Fructose 1,6-bisphosphate. ATP + D-Fructose 6-phosphate <=> ADP + D-Fructose 1,6-bisphosphate (R00756, EC 2.7.1.11). Catalysed by ATP-dependent phosphofructokinase / diphosphate-dependent phosphofructokinase: Synpcc7942_0592.
4. D-Fructose 1,6-bisphosphate <=> Glycerone phosphate + D-Glyceraldehyde 3-phosphate (R01068, EC 4.1.2.13). Catalysed by fructose-bisphosphate aldolase, class II: Synpcc7942_1443.
5. Glycerone phosphate <=> D-Glyceraldehyde 3-phosphate. D-Glyceraldehyde 3-phosphate <=> Glycerone phosphate (R01015, EC 5.3.1.1). Catalysed by triosephosphate isomerase (TIM): Synpcc7942_1261.
6. D-Glyceraldehyde 3-phosphate <=> 3-Phospho-D-glyceroyl phosphate. D-Glyceraldehyde 3-phosphate + Orthophosphate + NAD+ <=> 3-Phospho-D-glyceroyl phosphate + NADH + H+ (R01061, EC 1.2.1.12, 1.2.1.59). Catalysed by glyceraldehyde 3-phosphate dehydrogenase (phosphorylating): Synpcc7942_0245; glyceraldehyde-3-phosphate dehydrogenase (NAD(P)+) (phosphorylating): Synpcc7942_1742. Alternatively: D-Glyceraldehyde 3-phosphate + Orthophosphate + NADP+ <=> 3-Phospho-D-glyceroyl phosphate + NADPH + H+ (R01063, EC 1.2.1.59). Catalysed by glyceraldehyde-3-phosphate dehydrogenase (NAD(P)+) (phosphorylating): Synpcc7942_1742.
7. 3-Phospho-D-glyceroyl phosphate <=> 3-Phospho-D-glycerate. ATP + 3-Phospho-D-glycerate <=> ADP + 3-Phospho-D-glyceroyl phosphate (R01512, EC 2.7.2.3). Catalysed by phosphoglycerate kinase: Synpcc7942_1116.
8. 3-Phospho-D-glycerate <=> 2-Phospho-D-glycerate. 2-Phospho-D-glycerate <=> 3-Phospho-D-glycerate (R01518, EC 5.4.2.12). Catalysed by 2,3-bisphosphoglycerate-independent phosphoglycerate mutase: Synpcc7942_0469.
9. 2-Phospho-D-glycerate <=> Phosphoenolpyruvate. 2-Phospho-D-glycerate <=> Phosphoenolpyruvate + H2O (R00658, EC 4.2.1.11). Catalysed by enolase 1/2/3: Synpcc7942_0639.
10. Phosphoenolpyruvate => Pyruvate. ATP + Pyruvate <=> ADP + Phosphoenolpyruvate (R00200, EC 2.7.1.40). Catalysed by pyruvate kinase: Synpcc7942_0098.

Pyruvate oxidation, pyruvate => acetyl-CoA (module M00307, complete in this genome)
1. Pyruvate + Thiamin diphosphate => 2-(alpha-Hydroxyethyl)thiamine diphosphate. Pyruvate + Thiamin diphosphate <=> 2-(alpha-Hydroxyethyl)thiamine diphosphate + CO2 (R00014, EC 1.2.4.1). Catalysed by pyruvate dehydrogenase E1 component subunit alpha: Synpcc7942_1944; pyruvate dehydrogenase E1 component subunit beta: Synpcc7942_0143.
2. 2-(alpha-Hydroxyethyl)thiamine diphosphate + Enzyme N6-(lipoyl)lysine <=> [Dihydrolipoyllysine-residue acetyltransferase] S-acetyldihydrolipoyllysine + Thiamin diphosphate (R03270, EC 1.2.4.1). Catalysed by pyruvate dehydrogenase E1 component subunit alpha: Synpcc7942_1944; pyruvate dehydrogenase E1 component subunit beta: Synpcc7942_0143.
3. [Dihydrolipoyllysine-residue acetyltransferase] S-acetyldihydrolipoyllysine <=> Acetyl-CoA + Enzyme N6-(dihydrolipoyl)lysine. Acetyl-CoA + Enzyme N6-(dihydrolipoyl)lysine <=> CoA + [Dihydrolipoyllysine-residue acetyltransferase] S-acetyldihydrolipoyllysine (R02569, EC 2.3.1.12). Catalysed by pyruvate dehydrogenase E2 component (dihydrolipoyllysine-residue acetyltransferase): Synpcc7942_1068.
- Alternative to steps 1-3: Pyruvate => Acetyl-CoA. Pyruvate + CoA + NAD+ <=> Acetyl-CoA + CO2 + NADH + H+ (R00209, EC 1.2.1.104). Catalysed by pyruvate dehydrogenase E1 component subunit alpha: Synpcc7942_1944; pyruvate dehydrogenase E1 component subunit beta: Synpcc7942_0143; dihydrolipoyl dehydrogenase: Synpcc7942_1198; pyruvate dehydrogenase E2 component (dihydrolipoyllysine-residue acetyltransferase): Synpcc7942_1068. Alternatively: 2 Reduced ferredoxin + Acetyl-CoA + CO2 + 2 H+ <=> 2 Oxidized ferredoxin + Pyruvate + CoA (R01196, EC 1.2.7.1). Catalysed by pyruvate-ferredoxin/flavodoxin oxidoreductase: Synpcc7942_2384. Alternatively: Pyruvate + CoA + Oxidized flavodoxin <=> Acetyl-CoA + CO2 + Reduced flavodoxin (R10866, EC 1.2.8.1). Catalysed by pyruvate-ferredoxin/flavodoxin oxidoreductase: Synpcc7942_2384.
4. Enzyme N6-(dihydrolipoyl)lysine <=> Enzyme N6-(lipoyl)lysine. Enzyme N6-(dihydrolipoyl)lysine + NAD+ <=> Enzyme N6-(lipoyl)lysine + NADH + H+ (R07618, EC 1.8.1.4). Catalysed by dihydrolipoyl dehydrogenase: Synpcc7942_1198.

Further reactions
- D-Fructose 1,6-bisphosphate => D-Fructose 6-phosphate. D-Fructose 1,6-bisphosphate + H2O <=> D-Fructose 6-phosphate + Orthophosphate (R00762, EC 3.1.3.11). Catalysed by fructose-1,6-bisphosphatase I: Synpcc7942_2335; fructose-1,6-bisphosphatase II / sedoheptulose-1,7-bisphosphatase: Synpcc7942_0505.
- beta-D-Glucose => beta-D-Glucose 6-phosphate. ATP + beta-D-Glucose <=> ADP + beta-D-Glucose 6-phosphate (R01600, EC 2.7.1.2). Catalysed by glucokinase: Synpcc7942_0221; glucokinase: Synpcc7942_2111.
- alpha-D-Glucose 6-phosphate <=> beta-D-Glucose 6-phosphate (R02739, EC 5.1.3.15, 5.3.1.9). Catalysed by glucose-6-phosphate 1-epimerase: Synpcc7942_0846; glucose-6-phosphate isomerase: Synpcc7942_2029.
- alpha-D-Glucose 6-phosphate <=> beta-D-Fructose 6-phosphate (R02740, EC 5.3.1.9). Catalysed by glucose-6-phosphate isomerase: Synpcc7942_2029.
- D-Fructose 6-phosphate <=> D-Fructose 1,6-bisphosphate. Diphosphate + D-Fructose 6-phosphate <=> Orthophosphate + D-Fructose 1,6-bisphosphate (R00764, EC 2.7.1.90). Catalysed by ATP-dependent phosphofructokinase / diphosphate-dependent phosphofructokinase: Synpcc7942_0592.
- Pyruvate <=> Phosphoenolpyruvate. ATP + Pyruvate + H2O <=> AMP + Phosphoenolpyruvate + Orthophosphate (R00199, EC 2.7.9.2). Catalysed by pyruvate, water dikinase: Synpcc7942_0781.
- Acetate => Acetyl-CoA. ATP + Acetate + CoA <=> AMP + Diphosphate + Acetyl-CoA (R00235, EC 6.2.1.1). Catalysed by acetyl-CoA synthetase: Synpcc7942_1352.
- Acetaldehyde <=> Acetate. Acetaldehyde + NAD+ + H2O <=> Acetate + NADH + H+ (R00710, EC 1.2.1.3). Catalysed by aldehyde dehydrogenase (NAD+): Synpcc7942_0489.
- Ethanol <=> Acetaldehyde. Ethanol + NAD+ <=> Acetaldehyde + NADH + H+ (R00754, EC 1.1.1.1). Catalysed by S-(hydroxymethyl)glutathione dehydrogenase / alcohol dehydrogenase: Synpcc7942_0459.
- D-Glucose 1-phosphate => alpha-D-Glucose. D-Glucose 1-phosphate + H2O <=> alpha-D-Glucose + Orthophosphate (R00947, EC 3.1.3.10). Catalysed by glucose-1-phosphatase: Synpcc7942_1005.
- D-Glucose 1-phosphate <=> alpha-D-Glucose 6-phosphate (R00959, EC 5.4.2.2). Catalysed by phosphoglucomutase: Synpcc7942_0156.

Modules complete in this genome
- Glycolysis, core module involving three-carbon compounds (M00002)
- Glycolysis (Embden-Meyerhof pathway), glucose => pyruvate (M00001)
- Pyruvate oxidation, pyruvate => acetyl-CoA (M00307)
